Pathway: Valine, leucine and isoleucine biosynthesis - Neisseria dumasiana
KEGG pathway ndu00290
Organism: Neisseria dumasiana (Prokaryotes > Bacteria > Betaproteobacteria > Neisseria)
Projected from a reference pathway through KEGG orthologs, so not all of it need apply to this organism.
Class: Metabolism > Amino acid metabolism

Valine/isoleucine biosynthesis, pyruvate => valine / 2-oxobutanoate => isoleucine (module M00019, complete in this genome):
1) Pyruvate => (S)-2-Acetolactate. (S)-2-Acetolactate + CO2 <=> 2 Pyruvate (R00226, EC 2.2.1.6). Catalysed by acetolactate synthase I/II/III large subunit: ilvB (LVJ88_02380); acetolactate synthase I/III small subunit: ilvN (LVJ88_02385).
2) (S)-2-Acetolactate <=> 3-Hydroxy-3-methyl-2-oxobutanoic acid (R05071, EC 1.1.1.86). Catalysed by ketol-acid reductoisomerase: ilvC (LVJ88_02395).
3) 3-Hydroxy-3-methyl-2-oxobutanoic acid <=> (R)-2,3-Dihydroxy-3-methylbutanoate. (R)-2,3-Dihydroxy-3-methylbutanoate + NADP+ <=> 3-Hydroxy-3-methyl-2-oxobutanoic acid + NADPH + H+ (R04440, EC 1.1.1.86). Catalysed by ketol-acid reductoisomerase: ilvC.
* Alternative to steps 2-3: (S)-2-Acetolactate => (R)-2,3-Dihydroxy-3-methylbutanoate. (R)-2,3-Dihydroxy-3-methylbutanoate + NADP+ <=> (S)-2-Acetolactate + NADPH + H+ (R04439, EC 1.1.1.86). Catalysed by ketol-acid reductoisomerase: ilvC.
4) (R)-2,3-Dihydroxy-3-methylbutanoate => 3-Methyl-2-oxobutanoic acid. (R)-2,3-Dihydroxy-3-methylbutanoate <=> 3-Methyl-2-oxobutanoic acid + H2O (R04441, EC 4.2.1.9). Catalysed by dihydroxy-acid dehydratase: ilvD (LVJ88_07965).
5) 3-Methyl-2-oxobutanoic acid => L-Valine. L-Valine + 2-Oxoglutarate <=> 3-Methyl-2-oxobutanoic acid + L-Glutamate (R01214, EC 2.6.1.42). Catalysed by branched-chain amino acid aminotransferase: ilvE (LVJ88_04435).
6) New starting compound: 2-Oxobutanoate => (S)-2-Aceto-2-hydroxybutanoate. Pyruvate + 2-Oxobutanoate <=> (S)-2-Aceto-2-hydroxybutanoate + CO2 (R08648, EC 2.2.1.6). Catalysed by acetolactate synthase I/II/III large subunit: ilvB; acetolactate synthase I/III small subunit: ilvN.
7) (S)-2-Aceto-2-hydroxybutanoate <=> (R)-3-Hydroxy-3-methyl-2-oxopentanoate (R05069, EC 1.1.1.86). Catalysed by ketol-acid reductoisomerase: ilvC.
8) (R)-3-Hydroxy-3-methyl-2-oxopentanoate <=> (R)-2,3-Dihydroxy-3-methylpentanoate. (R)-2,3-Dihydroxy-3-methylpentanoate + NADP+ <=> (R)-3-Hydroxy-3-methyl-2-oxopentanoate + NADPH + H+ (R05068, EC 1.1.1.86). Catalysed by ketol-acid reductoisomerase: ilvC.
9) (R)-2,3-Dihydroxy-3-methylpentanoate => (S)-3-Methyl-2-oxopentanoic acid. (R)-2,3-Dihydroxy-3-methylpentanoate <=> (S)-3-Methyl-2-oxopentanoic acid + H2O (R05070, EC 4.2.1.9). Catalysed by dihydroxy-acid dehydratase: ilvD.
10) (S)-3-Methyl-2-oxopentanoic acid => L-Isoleucine. L-Isoleucine + 2-Oxoglutarate <=> (S)-3-Methyl-2-oxopentanoic acid + L-Glutamate (R02199, EC 2.6.1.42). Catalysed by branched-chain amino acid aminotransferase: ilvE.

Leucine biosynthesis, 2-oxoisovalerate => 2-oxoisocaproate (module M00432, complete in this genome):
1) 3-Methyl-2-oxobutanoic acid + Acetyl-CoA => alpha-Isopropylmalate. alpha-Isopropylmalate + CoA <=> Acetyl-CoA + 3-Methyl-2-oxobutanoic acid + H2O (R01213, EC 2.3.3.13). Catalysed by 2-isopropylmalate synthase: LVJ88_09810.
2) alpha-Isopropylmalate <=> (2R,3S)-3-Isopropylmalate. alpha-Isopropylmalate <=> 2-Isopropylmaleate + H2O (R03968, EC 4.2.1.33). Catalysed by 3-isopropylmalate/(R)-2-methylmalate dehydratase large subunit: leuC (LVJ88_06680); 3-isopropylmalate/(R)-2-methylmalate dehydratase small subunit: leuD (LVJ88_06690). Then: (2R,3S)-3-Isopropylmalate <=> 2-Isopropylmaleate + H2O (R04001, EC 4.2.1.33). Catalysed by 3-isopropylmalate/(R)-2-methylmalate dehydratase large subunit: leuC; 3-isopropylmalate/(R)-2-methylmalate dehydratase small subunit: leuD.
3) (2R,3S)-3-Isopropylmalate => 4-Methyl-2-oxopentanoate. (2R,3S)-3-Isopropylmalate + NAD+ <=> (2S)-2-Isopropyl-3-oxosuccinate + NADH + H+ (R04426, EC 1.1.1.85). Catalysed by 3-isopropylmalate dehydrogenase: leuB (LVJ88_04935). Then: 4-Methyl-2-oxopentanoate + CO2 <=> (2S)-2-Isopropyl-3-oxosuccinate (R01652). Non-enzymatic.

Isoleucine biosynthesis, pyruvate => 2-oxobutanoate (module M00535, partly present):
1) Pyruvate => (R)-2-Methylmalate. Reaction R07399. No gene is listed for this step.
2) (R)-2-Methylmalate => 2-Methylmaleate. (R)-2-Methylmalate <=> 2-Methylmaleate + H2O (R03896, EC 4.2.1.35). Catalysed by 3-isopropylmalate/(R)-2-methylmalate dehydratase large subunit: leuC; 3-isopropylmalate/(R)-2-methylmalate dehydratase small subunit: leuD.
3) 2-Methylmaleate => D-erythro-3-Methylmalate. 2-Methylmaleate + H2O <=> D-erythro-3-Methylmalate (R03898, EC 4.2.1.35). Catalysed by 3-isopropylmalate/(R)-2-methylmalate dehydratase large subunit: leuC; 3-isopropylmalate/(R)-2-methylmalate dehydratase small subunit: leuD.
4) D-erythro-3-Methylmalate => 2-Oxobutanoate. 2-Oxobutanoate + CO2 + NADH + H+ <=> D-erythro-3-Methylmalate + NAD+ (R00994, EC 1.1.1.85). Catalysed by 3-isopropylmalate dehydrogenase: leuB.

Further reactions:
* L-Threonine => 2-Oxobutanoate. L-Threonine <=> 2-Oxobutanoate + Ammonia (R00996, EC 4.3.1.19). Catalysed by threonine dehydratase: ilvA (LVJ88_04100).
* 3-Methyl-2-oxobutanoic acid <=> L-Valine. L-Valine + Pyruvate <=> 3-Methyl-2-oxobutanoic acid + L-Alanine (R01215, EC 2.6.1.66). Catalysed by valine--pyruvate aminotransferase: LVJ88_01565.
* L-Leucine <=> 4-Methyl-2-oxopentanoate. L-Leucine + 2-Oxoglutarate <=> 4-Methyl-2-oxopentanoate + L-Glutamate (R01090, EC 2.6.1.42). Catalysed by branched-chain amino acid aminotransferase: ilvE.

Modules complete in this genome:
* Valine/isoleucine biosynthesis, pyruvate => valine / 2-oxobutanoate => isoleucine (M00019)
* Isoleucine biosynthesis, threonine => 2-oxobutanoate => isoleucine (M00570)
* Leucine biosynthesis, 2-oxoisovalerate => 2-oxoisocaproate (M00432)
